venous insufficiency
Mus musculus, Rat Genome Database disease ontology annotations

A vein disease that is characterized by impaired flow of blood through the veins.

Identifier: DOID:10128
Synonyms: peripheral venous insufficiency; Venous Insufficiencies
Parent terms: is a vein disease
Child terms with annotated genes: chronic venous insufficiency (2)
Evidence codes: ISO sequence orthology

Genes annotated directly (6):
- Col1a1 (collagen, type I, alpha 1): ISO from ClinVar PMID:25741868
- Col1a2 (collagen, type I, alpha 2): ISO from ClinVar PMID:25741868
- Gstt1 (glutathione S-transferase, theta 1): susceptibility, ISO PMID:22766250
- Icam1 (intercellular adhesion molecule 1): susceptibility, ISO PMID:25495610
- Tgfb2 (transforming growth factor, beta 2): ISO from ClinVar PMID:25046559
- Trpv4 (transient receptor potential cation channel, subfamily V, member 4): ISO from ClinVar PMID:15152081

Further genes annotated to more specific terms (2):
- Cat (catalase)
- Pecam1 (platelet/endothelial cell adhesion molecule 1)
